Alanine and Aspartate Metabolism in Acidomonas methanolica NBRC 104435 MB58
Subsystem of EMBL GEMs Acidomonas methanolica NBRC 104435 MB58, a genome-scale metabolic model of Acidomonas methanolica NBRC 104435 MB58. It holds 6 reactions and 8 genes.
The model file names no subsystems; reactions are grouped by the subsystem or pathway that their identifiers have in BiGG, VMH, KEGG or MetaCyc, so a group may be only a fragment of its pathway.

- L-Alanine ⇌ D-Alanine in the cytosol. Alanine racemase (EC 5.1.1.1), encoded by WP_042060914.1.
- D-Alanine + FAD + H2O → FADH2 + Ammonium + Pyruvate in the cytosol. D-Amino acid dehydrogenase (EC 1.4.99.1), encoded by WP_042060916.1.
- 2-Oxoglutarate + L-Alanine ⇌ L-Glutamate + Pyruvate in the cytosol. L-alanine transaminase (EC 2.6.1.2), encoded by WP_042061137.1.
- 2-Oxoglutarate + L-Aspartate ⇌ L-Glutamate + Oxaloacetate in the cytosol. Aspartate transaminase (EC 2.6.1.1), encoded by WP_042056651.1 or WP_042060633.1 or WP_042061730.1.
- L-Asparagine + H2O → L-Aspartate + Ammonium in the cytosol. L-asparaginase (EC 3.5.1.38), encoded by WP_081797413.1.
- L-Aspartate + ATP + L-Glutamine + H2O → AMP + L-Asparagine + L-Glutamate + H+ + Diphosphate in the cytosol. Asparagine synthase (glutamine-hydrolysing) (EC 6.3.5.4), encoded by WP_042058252.1.